One subsystem of Minicystis-rosea (paromita98/RECONSTRUCTION-OF-GENOME-SCALE-METABOLIC-MODEL), a genome-scale metabolic model of Minicystis rosea: 4 reactions and 3 genes.

- ATP + L-Aspartate ⇌ ADP + 4-Phospho-L-aspartate in the cytosol. ATP:L-aspartate 4-phosphotransferase (EC 2.7.2.4), encoded by NZ_CP016211_1_12417409_12418599 or NZ_CP016211_1_13410437_13409253.
- Phosphate + NADP + L-Aspartate4-semialdehyde ⇌ H+ + NADPH + 4-Phospho-L-aspartate in the cytosol. L-Aspartate-4-semialdehyde:NADP+ oxidoreductase (phosphorylating) (EC 1.2.1.11), encoded by NZ_CP016211_1_3671953_3672906.
- H+ + NADH + L-Aspartate4-semialdehyde → NAD + L-Homoserine in the cytosol. L-Homoserine:NAD+ oxidoreductase (EC 1.1.1.3), no gene assigned.
- H+ + NADPH + L-Aspartate4-semialdehyde → NADP + L-Homoserine in the cytosol. L-Homoserine:NADP+ oxidoreductase (EC 1.1.1.3), no gene assigned.

Subsystem: L-homoserine biosynthesis